MapMan bin: Multi-process regulation > phosphatidylinositol and inositol phosphate system > biosynthesis > myo-inositol-1-phosphate synthase (MIPS)
Species: Anthoceros agrestis
Database: MapMan bin assignment (PLAZA 5.0)
Identifier: 27.5.1.3
Parent bin: Multi-process regulation > phosphatidylinositol and inositol phosphate system > biosynthesis

Genes assigned to this bin (1):
- AagrBONN_evm.TU.Sc2ySwM_228.2834
